One subsystem of EMBL GEMs Mesoplasma photuris ATCC 49581, a genome-scale metabolic model of Mesoplasma photuris ATCC 49581: 4 reactions and 3 genes.
The model file names no subsystems; reactions are grouped by the subsystem or pathway that their identifiers have in BiGG, VMH, KEGG or MetaCyc, so a group may be only a fragment of its pathway.

1. Calcium transport via ABC system, EC 3.6.3.8
   ATP [cytosol] + H2O [cytosol] + Calcium [extracellular space] -> ADP [cytosol] + Calcium [cytosol] + H+ [cytosol] + Phosphate [cytosol]
   Genes: WP_031542856.1

2. Cytochrome oxidase bo3 (ubiquinol-8: 4 protons) (periplasm)
   4 H+ [cytosol] + 0.5 O2 [cytosol] + Ubiquinol-8 [cytosol] -> H2O [cytosol] + Ubiquinone-8 [cytosol] + 4 H+ [periplasm]

3. Succinate dehyrdogenase
   FADH2 + Ubiquinone-8 -> FAD + Ubiquinol-8  (cytosol)

4. Thioredoxin reductase (NADPH), EC 1.8.1.9
   H+ + NADPH + Oxidized thioredoxin -> NADP+ + Reduced thioredoxin  (cytosol)
   Genes: WP_031542552.1 or WP_031543361.1

Genes: WP_031542856.1, WP_031542552.1, WP_031543361.1

Subsystem: Oxidative Phosphorylation